Organism: Streptomyces silvensis. Proteins placed by automatic annotation (unreviewed entries).

Member. Genes: AT728_40030 (A0A0W7WQM5)
  C-terminal L-cysteinyl-[HypE protein] + carbamoyl phosphate + ATP + H2O = C-terminal S-carboxamide-L-cysteinyl-[HypE protein] + AMP + phosphate + diphosphate + H(+) [RHEA:55636]

Pathway: [NiFe] hydrogenase maturation (protein modification) in Streptomyces silvensis.
